Glycosphingolipid biosynthesis - lacto and neolacto series - Mirounga leonina (Southern elephant seal)
KEGG pathway mlx00601
Organism: Mirounga leonina (Southern elephant seal) (Eukaryotes > Animals > Mammals > Carnivora)
Genes are placed on KEGG's reference pathway by orthology. The organism may not use every step.
Class: Metabolism > Glycan biosynthesis and metabolism

[Glycosphingolipid biosynthesis, lacto-series, LacCer => Lc4Cer (module M00070, complete in this genome)]
Step 1: Lactosylceramide => Lc3Cer. UDP-N-acetyl-D-glucosamine + Lactosylceramide <=> UDP + Lc3Cer (R05971, EC 2.4.1.206). Catalysed by beta-1,3-N-acetylglucosaminyltransferase 5: B3GNT5 (118006871).
Step 2: Lc3Cer => Lc4Cer. UDP-D-galactose + Lc3Cer <=> UDP + Lc4Cer (R06006, EC 2.4.1.86). Catalysed by beta-1,3-galactosyltransferase 5: B3GALT5 (118026146); beta-1,3-galactosyltransferase 1: B3GALT1 (118012366); beta-1,3-galactosyltransferase 2: B3GALT2 (118014112).

[Further reactions]
- Lc3Cer => Paragloboside. UDP-D-galactose + Lc3Cer <=> UDP + Paragloboside (R05977, EC 2.4.1.275, 2.4.1.-). Catalysed by beta-1,4-galactosyltransferase 1: B4GALT1 (118018025); beta-1,4-galactosyltransferase 2: B4GALT2 (118019513); beta-1,4-galactosyltransferase 3: B4GALT3 (118014013); beta-1,4-galactosyltransferase 4: B4GALT4 (118007075).
- Lc4Cer => 3'-isoLM1. CMP-N-acetylneuraminate + Lc4Cer <=> CMP + 3'-isoLM1 (R06153, EC 2.4.3.6). Catalysed by N-acetyllactosaminide alpha-2,3-sialyltransferase (sialyltransferase 6): ST3GAL3 (118019518); beta-galactoside alpha-2,3-sialyltransferase (sialyltransferase 4C): ST3GAL4 (118013386).
- Lc4Cer => IV2Fuc-Lc4Cer. GDP-L-fucose + Lc4Cer <=> GDP + IV2Fuc-Lc4Cer (R06156, EC 2.4.1.69). Catalysed by galactoside 2-L-fucosyltransferase 1/2: FUT2 (117998045), 117998229, FUT1 (117998234).
- IV2Fuc-Lc4Cer => Type IA glycolipid. UDP-N-acetyl-D-galactosamine + IV2Fuc-Lc4Cer <=> UDP + Type IA glycolipid (R06167, EC 2.4.1.40). Catalysed by histo-blood group ABO system transferase: 118007373, 118008661, 118011058, 118013990, 118017553, 118026207, 118026766.
- IV2Fuc-Lc4Cer => Type IB glycolipid. UDP-D-galactose + IV2Fuc-Lc4Cer <=> UDP + Type IB glycolipid (R06168, EC 2.4.1.37). Catalysed by histo-blood group ABO system transferase: 118007373, 118008661, 118011058, 118013990, 118017553, 118026207, 118026766.
- Lc4Cer => (Gal)3 (Glc)1 (GlcNAc)1 (Cer)1. UDP-D-galactose + Lc4Cer <=> UDP + G00038 (R06169, EC 2.4.1.87). Catalysed by N-acetyllactosaminide 3-alpha-galactosyltransferase: GGTA1 (118017738).
- (Gal)3 (Glc)1 (GlcNAc)1 (Cer)1 => Type IB glycolipid. GDP-L-fucose + G00038 <=> GDP + Type IB glycolipid (R06170, EC 2.4.1.69). Catalysed by galactoside 2-L-fucosyltransferase 1/2: FUT2, 117998229, FUT1.
- Paragloboside => nLc5Cer. UDP-N-acetyl-D-glucosamine + Paragloboside <=> UDP + nLc5Cer (R05975, EC 2.4.1.149). Catalysed by N-acetyllactosaminide beta-1,3-N-acetylglucosaminyltransferase: B3GNT2 (118008075); beta-1,3-N-acetylglucosaminyltransferase 3: B3GNT3 (118005244).
- nLc5Cer => nLc6Cer. UDP-D-galactose + nLc5Cer <=> UDP + nLc6Cer (R06033, EC 2.4.1.-). Catalysed by beta-1,4-galactosyltransferase 1: B4GALT1; beta-1,4-galactosyltransferase 3: B4GALT3; beta-1,4-galactosyltransferase 4: B4GALT4.
- nLc6Cer => nLc7Cer. UDP-N-acetyl-D-glucosamine + nLc6Cer <=> UDP + nLc7Cer (R05974, EC 2.4.1.149). Catalysed by N-acetyllactosaminide beta-1,3-N-acetylglucosaminyltransferase: B3GNT2; beta-1,3-N-acetylglucosaminyltransferase 3: B3GNT3.
- nLc6Cer => VI2Fuc-nLc6. GDP-L-fucose + nLc6Cer <=> GDP + VI2Fuc-nLc6 (R06035, EC 2.4.1.69). Catalysed by galactoside 2-L-fucosyltransferase 1/2: FUT2, 117998229, FUT1.
- VI2Fuc-nLc6 => (Gal)3 (Glc)1 (GlcNAc)2 (LFuc)2 (Cer)1. GDP-L-fucose + VI2Fuc-nLc6 <=> GDP + G00081 (R06076, EC 2.4.1.152). Catalysed by 4-galactosyl-N-acetylglucosaminide 3-alpha-L-fucosyltransferase: FUT9 (118001223); galactoside alpha-1,3-fucosyltransferase 4: FUT4 (118013529).
- (Gal)3 (Glc)1 (GlcNAc)2 (LFuc)2 (Cer)1 => Trifucosyl Lewis y. GDP-L-fucose + G00081 <=> GDP + Trifucosyl Lewis y (R06227, EC 2.4.1.152, 2.4.1.-). Catalysed by 4-galactosyl-N-acetylglucosaminide 3-alpha-L-fucosyltransferase: FUT9; galactoside alpha-1,3-fucosyltransferase 4: FUT4.
- VI2Fuc-nLc6 => (Gal)4 (Glc)1 (GlcNAc)2 (LFuc)1 (Cer)1. UDP-D-galactose + VI2Fuc-nLc6 <=> UDP + G00083 (R06190, EC 2.4.1.37). Catalysed by histo-blood group ABO system transferase: 118007373, 118008661, 118011058, 118013990, 118017553, 118026207, 118026766.
- VI2Fuc-nLc6 => (Gal)3 (GalNAc)1 (Glc)1 (GlcNAc)2 (LFuc)1 (Cer)1. UDP-N-acetyl-D-galactosamine + VI2Fuc-nLc6 <=> UDP + G00072 (R06193, EC 2.4.1.40). Catalysed by histo-blood group ABO system transferase: 118007373, 118008661, 118011058, 118013990, 118017553, 118026207, 118026766.
- nLc6Cer => VI3NeuAc-nLc6Cer. CMP-N-acetylneuraminate + nLc6Cer <=> CMP + VI3NeuAc-nLc6Cer (R06037, EC 2.4.3.6). Catalysed by N-acetyllactosaminide alpha-2,3-sialyltransferase (sialyltransferase 10): ST3GAL6 (118017365).
- nLc6Cer => V3Fuc-nLc6Cer. GDP-L-fucose + nLc6Cer <=> GDP + V3Fuc-nLc6Cer (R06038, EC 2.4.1.152, 2.4.1.-). Catalysed by 4-galactosyl-N-acetylglucosaminide 3-alpha-L-fucosyltransferase: FUT9; galactoside alpha-1,3-fucosyltransferase 4: FUT4.
- V3Fuc-nLc6Cer => V3Fuc,III3Fuc-nLc6Cer. GDP-L-fucose + V3Fuc-nLc6Cer <=> GDP + V3Fuc,III3Fuc-nLc6Cer (R06221, EC 2.4.1.152, 2.4.1.-). Catalysed by 4-galactosyl-N-acetylglucosaminide 3-alpha-L-fucosyltransferase: FUT9; galactoside alpha-1,3-fucosyltransferase 4: FUT4.
- nLc6Cer => (Gal)3 (Glc)1 (GlcNAc)3 (Cer)1. UDP-N-acetyl-D-glucosamine + nLc6Cer <=> UDP + G00077 (R06189, EC 2.4.1.150). Catalysed by N-acetyllactosaminide beta-1,6-N-acetylglucosaminyltransferase: 118027450.
- nLc6Cer => III3Fuc-nLc6Cer. GDP-L-fucose + nLc6Cer <=> GDP + III3Fuc-nLc6Cer (R06230, EC 2.4.1.152, 2.4.1.-). Catalysed by 4-galactosyl-N-acetylglucosaminide 3-alpha-L-fucosyltransferase: FUT9; galactoside alpha-1,3-fucosyltransferase 4: FUT4.
- Paragloboside => IV3Gala-nLc4-Cer. UDP-D-galactose + Paragloboside <=> UDP + IV3Gala-nLc4-Cer (R05978, EC 2.4.1.87). Catalysed by N-acetyllactosaminide 3-alpha-galactosyltransferase: GGTA1.
- IV3Gala-nLc4-Cer => Type II B antigen. GDP-L-fucose + IV3Gala-nLc4-Cer <=> GDP + Type II B antigen (R06027, EC 2.4.1.-). Catalysed by galactoside 2-L-fucosyltransferase 1/2: FUT2, 117998229, FUT1.
- Paragloboside => IV2Fuc-nLc4Cer. GDP-L-fucose + Paragloboside <=> GDP + IV2Fuc-nLc4Cer (R06024, EC 2.4.1.69). Catalysed by galactoside 2-L-fucosyltransferase 1/2: FUT2, 117998229, FUT1.
- IV2Fuc-nLc4Cer => Type II B antigen. UDP-D-galactose + IV2Fuc-nLc4Cer <=> UDP + Type II B antigen (R06029, EC 2.4.1.37). Catalysed by histo-blood group ABO system transferase: 118007373, 118008661, 118011058, 118013990, 118017553, 118026207, 118026766.
- IV2Fuc-nLc4Cer => III3,IV2Fuc-nLc4Cer. GDP-L-fucose + IV2Fuc-nLc4Cer <=> GDP + III3,IV2Fuc-nLc4Cer (R06095, EC 2.4.1.152, 2.4.1.-). Catalysed by 4-galactosyl-N-acetylglucosaminide 3-alpha-L-fucosyltransferase: FUT9; galactoside alpha-1,3-fucosyltransferase 4: FUT4.
- IV2Fuc-nLc4Cer => Type II A antigen. UDP-N-acetyl-D-galactosamine + IV2Fuc-nLc4Cer <=> UDP + Type II A antigen (R06187, EC 2.4.1.40). Catalysed by histo-blood group ABO system transferase: 118007373, 118008661, 118011058, 118013990, 118017553, 118026207, 118026766.
- Paragloboside => III3Fuc-nLc4Cer. GDP-L-fucose + Paragloboside <=> GDP + III3Fuc-nLc4Cer (R06025, EC 2.4.1.152, 2.4.1.-). Catalysed by 4-galactosyl-N-acetylglucosaminide 3-alpha-L-fucosyltransferase: FUT9; galactoside alpha-1,3-fucosyltransferase 4: FUT4.
- Paragloboside => Sialyl-3-paragloboside. CMP-N-acetylneuraminate + Paragloboside <=> CMP + Sialyl-3-paragloboside (R06026, EC 2.4.3.6). Catalysed by N-acetyllactosaminide alpha-2,3-sialyltransferase (sialyltransferase 10): ST3GAL6.
- Sialyl-3-paragloboside => 3',8'-LD1. CMP-N-acetylneuraminate + Sialyl-3-paragloboside <=> CMP + 3',8'-LD1 (R06032, EC 2.4.3.8). Catalysed by alpha-N-acetylneuraminate alpha-2,8-sialyltransferase (sialyltransferase 8A): ST8SIA1 (118025582).
- Sialyl-3-paragloboside => IV3NeuAc,III3Fuc-nLc4Cer. GDP-L-fucose + Sialyl-3-paragloboside <=> GDP + IV3NeuAc,III3Fuc-nLc4Cer (R06075, EC 2.4.1.-). Catalysed by galactoside alpha-1,3-fucosyltransferase 4: FUT4; galactoside alpha-1,3-fucosyltransferase 7: FUT7 (118017497).
- Sialyl-3-paragloboside => IV4GalNAcb-SPG ganglioside. Sialyl-3-paragloboside + UDP-N-acetyl-D-galactosamine <=> IV4GalNAcb-SPG ganglioside + UDP (R13169, EC 2.4.1.165). Catalysed by beta-1,4-N-acetylgalactosaminyltransferase 2: B4GALNT2 (118025137).
- Paragloboside => IV4Gala-nLc4-Cer. UDP-D-galactose + Paragloboside <=> UDP + IV4Gala-nLc4-Cer (R11375, EC 2.4.1.228). Catalysed by lactosylceramide 4-alpha-galactosyltransferase: A4GALT (117998600).
- Paragloboside => PX2. UDP-N-acetyl-D-galactosamine + Paragloboside <=> UDP + PX2 (R11378, EC 2.4.1.79). Catalysed by galactosylgalactosylglucosylceramide beta-D-acetylgalactosaminyltransferase: B3GALNT1 (118005935).
- Gal-TypeIIA glycolipid => Type IIIH glycolipid. GDP-L-fucose + Gal-TypeIIA glycolipid <=> GDP + Type IIIH glycolipid (R06031, EC 2.4.1.69). Catalysed by galactoside 2-L-fucosyltransferase 1/2: FUT2, 117998229, FUT1.
- Type IIIH glycolipid => Type IIIA glycolipid. UDP-N-acetyl-D-galactosamine + Type IIIH glycolipid <=> UDP + Type IIIA glycolipid (R06197, EC 2.4.1.40). Catalysed by histo-blood group ABO system transferase: 118007373, 118008661, 118011058, 118013990, 118017553, 118026207, 118026766.
- nLc8Cer => (Gal)4 (Glc)1 (GlcNAc)3 (LFuc)1 (Cer)1. GDP-L-fucose + nLc8Cer <=> GDP + G00084 (R06039, EC 2.4.1.152, 2.4.1.-). Catalysed by 4-galactosyl-N-acetylglucosaminide 3-alpha-L-fucosyltransferase: FUT9; galactoside alpha-1,3-fucosyltransferase 4: FUT4.
- (Gal)4 (Glc)1 (GlcNAc)3 (LFuc)1 (Cer)1 => (Gal)4 (Glc)1 (GlcNAc)3 (LFuc)2 (Cer)1. GDP-L-fucose + G00084 <=> GDP + G00085 (R06222, EC 2.4.1.152, 2.4.1.-). Catalysed by 4-galactosyl-N-acetylglucosaminide 3-alpha-L-fucosyltransferase: FUT9; galactoside alpha-1,3-fucosyltransferase 4: FUT4.
- (Gal)4 (Glc)1 (GlcNAc)3 (LFuc)2 (Cer)1 => (Gal)4 (Glc)1 (GlcNAc)3 (LFuc)3 (Cer)1. GDP-L-fucose + G00085 <=> GDP + G00086 (R06224, EC 2.4.1.152, 2.4.1.-). Catalysed by 4-galactosyl-N-acetylglucosaminide 3-alpha-L-fucosyltransferase: FUT9; galactoside alpha-1,3-fucosyltransferase 4: FUT4.
- (Gal)4 (GalNAc)1 (Glc)1 (GlcNAc)2 (LFuc)1 (Cer)1 => (Gal)4 (GalNAc)1 (Glc)1 (GlcNAc)2 (LFuc)2 (Cer)1. GDP-L-fucose + G00073 <=> GDP + G00074 (R06041, EC 2.4.1.69). Catalysed by galactoside 2-L-fucosyltransferase 1/2: FUT2, 117998229, FUT1.
- (Gal)4 (GalNAc)1 (Glc)1 (GlcNAc)2 (LFuc)2 (Cer)1 => Type IIIAb. UDP-N-acetyl-D-galactosamine + G00074 <=> UDP + Type IIIAb (R06191, EC 2.4.1.40). Catalysed by histo-blood group ABO system transferase: 118007373, 118008661, 118011058, 118013990, 118017553, 118026207, 118026766.
- GDP-L-fucose + iso-nLc8Cer <=> GDP + Monofucosyllactoisooctaosylceramide (R06085, EC 2.4.1.69). Catalysed by galactoside 2-L-fucosyltransferase 1/2: FUT2, 117998229, FUT1.
- GDP-L-fucose + Monofucosyllactoisooctaosylceramide <=> GDP + G00079 (R06086, EC 2.4.1.69). Catalysed by galactoside 2-L-fucosyltransferase 1/2: FUT2, 117998229, FUT1.
- GDP-L-fucose + iso-nLc8Cer <=> GDP + Monofucosyllactoisooctaosylceramide (R06089, EC 2.4.1.69). Catalysed by galactoside 2-L-fucosyltransferase 1/2: FUT2, 117998229, FUT1.
- GDP-L-fucose + Monofucosyllactoisooctaosylceramide <=> GDP + G00079 (R06090, EC 2.4.1.69). Catalysed by galactoside 2-L-fucosyltransferase 1/2: FUT2, 117998229, FUT1.

[Modules complete in this genome]
- Glycosphingolipid biosynthesis, lacto-series, LacCer => Lc4Cer (M00070)
- Glycosphingolipid biosynthesis, neolacto-series, LacCer => nLc4Cer (M00071)
